A KEGG organism pathway
Organism: Mycoplasmoides fastidiosum (Prokaryotes > Bacteria > Mycoplasmatota > Mycoplasmoides)
Derived from the reference map by orthology, which does not show that the pathway is active here.

[Interactions and regulation (reference wiring, genes placed by orthology)]
ptsP activates NPA10_00415 [ptsH] by phosphorylation.
NPA10_00415 [ptsH] activates NPA10_04120 [celC] and NPA10_02870 [ulaB]/NPA10_03605 [ulaB]/NPA10_03620 [ulaB] by phosphorylation.
NPA10_02870 [ulaB]/NPA10_03605 [ulaB]/NPA10_03620 [ulaB] is linked to L-Ascorbate 6-phosphate (relation type not given).
NPA10_04120 [celC] is linked to N,N'-Diacetylchitobiose 6'-phosphate/6-Phospho-beta-D-glucosyl-(1,4)-D-glucose (relation type not given).
NPA10_00415 [ptsH] activates NPA10_02240 [fruA] by phosphorylation.
Ascorbate is linked to NPA10_02870 [ulaB]/NPA10_03605 [ulaB]/NPA10_03620 [ulaB] (relation type not given).
Cellobiose/Chitobiose is linked to NPA10_04120 [celC] (relation type not given).

[Genes]
ptsP (NPA10_00555): phosphoenolpyruvate--protein phosphotransferase [K08483; EC 2.7.3.9]
NPA10_00415: HPr family phosphocarrier protein [K02784]
NPA10_04120: PTS lactose/cellobiose transporter subunit IIA [K02759; EC 2.7.1.196, 2.7.1.205]
NPA10_02870: PTS sugar transporter subunit IIB [K02822; EC 2.7.1.194]
NPA10_03605: PTS sugar transporter subunit IIB [K02822; EC 2.7.1.194]
NPA10_03620: PTS sugar transporter subunit IIB [K02822; EC 2.7.1.194]
NPA10_02240: fructose-specific PTS transporter subunit EIIC [K02770; EC 2.7.1.202]

The pathway described above: Phosphotransferase system (PTS) - Mycoplasmoides fastidiosum
KEGG pathway mfd02060
Class: Environmental Information Processing > Membrane transport
